AMP biosynthesis via salvage pathway in Insolitispirillum peregrinum

Class: Purine metabolism. Proteins placed by automatic annotation (unreviewed entries).

Sub-pathway: AMP from ADP
Step 1 of 1: adenylate kinase (EC 2.7.4.3). Genes: adk (SAMN05421779_102700, A0A1N7KC20)
  AMP + ATP = 2 ADP [RHEA:12973]

Sub-pathway: AMP from adenine
Step 1 of 1: adenine phosphoribosyltransferase (EC 2.4.2.7). Genes: apt (SAMN05421779_101148, A0A1N7IIN3)
  AMP + diphosphate = 5-phospho-alpha-D-ribose 1-diphosphate + adenine [RHEA:16609]
